Carbohydrates and related molecules in bacterium A37T11
Subsystem of EMBL GEMs bacterium A37T11, a genome-scale metabolic model of bacterium A37T11. It holds 5 reactions and 4 genes.
The model file names no subsystems; reactions are grouped by the subsystem or pathway that their identifiers have in BiGG, VMH, KEGG or MetaCyc, so a group may be only a fragment of its pathway.

reaction | equation | compartment | EC | gene rule | PMID
Aldehyde dehydrogenase  propanal  NAD | H2O + NAD+ + Propanal => 2 H+ + NADH + Propionate (n-C3:0) | cytosol | - | WP_092391529.1 | -
Arabinose reductase | L-Arabinose + H+ + NADPH <=> NADP+ + L Arabinitol | cytosol | 1.1.1.2, 1.1.1.21 | WP_092390709.1 | -
FORAMD | H2O + Formamide => Formate + Ammonium | cytosol | 3.5.1.49 | - | -
Gluconokinase | ATP + D Gluconate => 6-Phospho-D-gluconate + ADP + H+ | cytosol | 2.7.1.12 | WP_092392763.1 | -
Alpha N arabinofuranosidase | 3 H2O + Alpha L Arabinan => 3 L-Arabinose | extracellular space | - | WP_092389363.1 | -

Genes: WP_092391529.1, WP_092390709.1, WP_092392763.1, WP_092389363.1